A KEGG organism pathway
Organism: Corallococcus exiguus (Prokaryotes > Bacteria > Myxococcota > Corallococcus)
Genes are placed on KEGG's reference pathway by orthology. The organism may not use every step.

Genes:
ACN6A2_12255: MraY family glycosyltransferase [K02851; EC 2.7.8.33, 2.7.8.35]

The pathway described above: O-Antigen repeat unit biosynthesis - Corallococcus exiguus
KEGG pathway cexi00542
Class: Metabolism > Glycan biosynthesis and metabolism

O-antigen is a repetitive glycan polymer synthesized as the most variable part in the lipopolysaccharide (LPS) biosynthesis (map00541). Structural diversity of O-antigen repeat units results from genetic diversity as summarized here for completely sequenced Escherichia coli genomes, many of which are for pathogenic strains.
